Asparagine biosynthesis in Sinomicrobium kalidii HD2P242

Genome GCF_021183825.1 (Bacteroidota); 1 of 2 orthologous groups present.

- AsnB, Asparagine synthetase B (glutamine-hydrolyzing) (COG0367; EC 6.3.5.4): LS482_RS14140 (WP_233028165.1, 554 aa)
  L-aspartate + L-glutamine + ATP + H2O = L-asparagine + L-glutamate + AMP + diphosphate + H(+)
Not found in this genome: AsnA (COG2502)
